Nonribosomal peptide structures - Sphingobacterium siyangense
KEGG pathway ssiy01054
Organism: Sphingobacterium siyangense (Prokaryotes > Bacteria > Bacteroidota > Sphingobacterium)
The steps and any description are KEGG's general ones. This genome's genes are matched to them by orthology.
Class: Metabolism > Metabolism of terpenoids and polyketides

[Genes]
* JVX97_02725: aspartate/glutamate racemase family protein [K01779; EC 5.1.1.13]

[Compounds on the reference map, across all species]
L-Serine; Viomycin; Bleomycin B2; Microcystin LR; Gramicidin S; Pristinamycin IA; Mycosubtilin; Tyrocidine; Fengycin; Surfactin; Lichenysin D; Iturin A; Bacillomycin D; Syringomycin; Bacitracin A; Aminomalonyl-[acp]; Colibactin
